Redox homeostasis > ascorbate-based redox regulation > monodehydroascorbate reductase (MDAR)
Salvia bowleyana, MapMan bin assignment (PLAZA 5.0)

Identifier: 10.5.2
Parent bin: Redox homeostasis > ascorbate-based redox regulation

Genes assigned to this bin (3):
- SalBow3G3841
- SalBow7G0523
- SalBow8G3189
